Organism: Capsicum annuum
Source: MapMan bin assignment (PLAZA 5.0)

Genes assigned to this bin (1):
- CAN.G1238.6

MapMan bin: Vesicle trafficking > post-Golgi trafficking > vesicle tethering > RAB-GTPase membrane association > RAB-GTPase geranylgeranyltransferase (RGT) complex > accessory subunit
Identifier: 22.3.4.4.1.3
Parent bin: Vesicle trafficking > post-Golgi trafficking > vesicle tethering > RAB-GTPase membrane association > RAB-GTPase geranylgeranyltransferase (RGT) complex
